L-methionine biosynthesis via salvage pathway in Fusarium floridanum

Class: Amino-acid biosynthesis. Proteins placed by automatic annotation (unreviewed entries).

Sub-pathway: S-methyl-5-thio-alpha-D-ribose 1-phosphate from S-methyl-5'-thioadenosine (phosphorylase route)
Step 1 of 1: S-methyl-5'-thioadenosine phosphorylase (EC 2.4.2.28). Genes: CEP51_008990 (A0A428RJ09)
  S-methyl-5'-thioadenosine + phosphate = 5-(methylsulfanyl)-alpha-D-ribose 1-phosphate + adenine [RHEA:11852]

Sub-pathway: L-methionine from S-methyl-5-thio-alpha-D-ribose 1-phosphate
Step 1 of 6: S-methyl-5-thioribose-1-phosphate isomerase (EC 5.3.1.23). Genes: MRI1 (CEP51_007131, A0A428RQ72)
  5-(methylsulfanyl)-alpha-D-ribose 1-phosphate = 5-(methylsulfanyl)-D-ribulose 1-phosphate [RHEA:19989]
Step 2 of 6: methylthioribulose 1-phosphate dehydratase (EC 4.2.1.109). Genes: MDE1 (CEP51_009965, A0A428RFX8)
  5-(methylsulfanyl)-D-ribulose 1-phosphate = 5-methylsulfanyl-2,3-dioxopentyl phosphate + H2O [RHEA:15549]
Step 3 of 6: acireductone synthase (EC 3.1.3.77). Genes: UTR4 (CEP51_014446, A0A428PSS6)
  5-methylsulfanyl-2,3-dioxopentyl phosphate + H2O = 1,2-dihydroxy-5-(methylsulfanyl)pent-1-en-3-one + phosphate [RHEA:21700]
Step 5 of 6: acireductone dioxygenase (Fe(2+)-requiring) (EC 1.13.11.54); acireductone dioxygenase (Ni(2+)-requiring) (EC 1.13.11.53). Genes: ADI1 (CEP51_011781, A0A428R6J4)
  1,2-dihydroxy-5-(methylsulfanyl)pent-1-en-3-one + O2 = 4-methylsulfanyl-2-oxobutanoate + formate + 2 H(+) [RHEA:24504]
  1,2-dihydroxy-5-(methylsulfanyl)pent-1-en-3-one + O2 = 3-(methylsulfanyl)propanoate + CO + formate + 2 H(+) [RHEA:14161]
